# Coenzyme metabolism > phylloquinone biosynthesis > 1,4-dihydroxy-2-naphtoate-phytyltransferase (MenA/ABC4)

Organism: Setaria viridis
Source: MapMan bin assignment (PLAZA 5.0)

Genes assigned to this bin (1):
- LOC117838040 (2-carboxy-1,4-naphthoquinone phytyltransferase, chloroplastic)

Identifier: 7.14.7
Parent bin: Coenzyme metabolism > phylloquinone biosynthesis
